One subsystem of Haecon_GEMv07 (haecon-GEM), a genome-scale metabolic model of Haemonchus contortus: 82 reactions and 41 genes.

- NADP+ + retinol -> H+ + NADPH + retinal in the endoplasmic reticulum. retinol: NADP+ oxidoreductase, encoded by V3C99_013773 or V3C99_013775 or V3C99_015840 or V3C99_016856.
- H2O + NAD+ + retinal -> 2 H+ + NADH + retinoate in the endoplasmic reticulum. retinal:NAD+ oxidoreductase, encoded by V3C99_013685 or V3C99_013686.
- H+ + NADPH + O2 + retinoate -> 18-hydroxy-all-trans-retinoate + H2O + NADP+ in the endoplasmic reticulum. MAR06658, encoded by V3C99_014759 or V3C99_014761 or V3C99_015041 or V3C99_015153. PMID 12091498, 10823918.
- 9-cis-retinoate <-> retinoate in the endoplasmic reticulum. MAR06660, no gene assigned. PMID 9647871.
- 13-cis-retinoate <-> retinoate in the endoplasmic reticulum. MAR06662, no gene assigned. PMID 9647871.
- 13-cis-retinal + H2O + NAD+ <-> 2 H+ + NADH + retinoate in the endoplasmic reticulum. MAR06674, encoded by V3C99_013685 or V3C99_013686. PMID 10559215.
- retinoate + UDP-glucuronate -> retinoyl-glucuronide + UDP in the endoplasmic reticulum. MAR08713, encoded by V3C99_007540.
- H+ + NADPH + O2 + retinoate -> 4-hydroxy-all-trans-retinoate + H2O + NADP+ in the endoplasmic reticulum. MAR06701, no gene assigned. reaction added by gap filling
- 4-hydroxy-all-trans-retinoate + UDP-glucuronate -> H+ + rac-4-hydroxy-4-O-(beta-D-glucuronide)-all-trans-retinoate + UDP in the endoplasmic reticulum. MAR06705, encoded by V3C99_007209 or V3C99_007211 or V3C99_007213 or V3C99_007214 or V3C99_007216 or V3C99_007540.
- 4-hydroxy-all-trans-retinoate + H+ + NADPH + O2 -> 4-oxo-all-trans-retinoate + 2 H2O + NADP+ in the endoplasmic reticulum. MAR06703, no gene assigned. reaction added by gap filling
- 13-cis-retinal <-> retinal in the endoplasmic reticulum. MAR06673, no gene assigned. PMID 9647871.
- H+ + NADPH + O2 + retinal -> 4-OH-retinal + H2O + NADP+ in the endoplasmic reticulum. MAR06649, no gene assigned. PMID 9647871. reaction added by gap filling
- NAD+ + retinol -> H+ + NADH + retinal in the endoplasmic reticulum. retinol:NAD+ oxidoreductase, encoded by V3C99_004111 or V3C99_015227 or V3C99_015840 or V3C99_016776 or V3C99_016856.
- 9-cis-retinal + H+ + NADH <-> 9-cis-retinol + NAD+ in the cytosol. 9-cis-retinol:NAD+ oxidoreductase, encoded by V3C99_004111 or V3C99_007878 or V3C99_015227 or V3C99_015840 or V3C99_016856.
- 9-cis-retinal + H2O + NAD+ <-> 9-cis-retinoate + 2 H+ + NADH in the endoplasmic reticulum. MAR06652, encoded by V3C99_013685 or V3C99_013686. PMID 11007799, 11279029, 10559215.
- 9-cis-retinoate + UDP-glucuronate -> 9-cis-retinoyl-beta-D-glucuronide + UDP in the endoplasmic reticulum. MAR06667, encoded by V3C99_007209 or V3C99_007211 or V3C99_007213 or V3C99_007214 or V3C99_007216 or V3C99_007540. PMID 8295481.
- 9-cis-retinoate + NADPH + O2 -> 4-oxo-9-cis-retinoate + H+ + H2O + NADP+ in the endoplasmic reticulum. MAR06665, no gene assigned. PMID 12091498, 10823918. reaction added by gap filling
- 4-oxo-9-cis-retinoate + UDP-glucuronate -> 4-oxo-9-cis-retinoyl-beta-glucuronide + UDP in the endoplasmic reticulum. MAR06669, encoded by V3C99_007209 or V3C99_007211 or V3C99_007213 or V3C99_007214 or V3C99_007216 or V3C99_007540. PMID 8295481.
- 9,13-cis-retinoate <-> 9-cis-retinoate in the cytosol. MAR06663, no gene assigned. PMID 9380738.
- 9-cis-retinoate <-> retinoate in the cytosol. MAR06659, no gene assigned. PMID 9647871.
- H+ + NADPH + O2 + retinoate -> 18-hydroxy-all-trans-retinoate + H2O + NADP+ in the cytosol. MAR06657, encoded by V3C99_014759 or V3C99_014761 or V3C99_015041 or V3C99_015153. PMID 12091498, 10823918.
- 2 H+ + NADPH + retinoate <-> H2O + NADP+ + retinal in the cytosol. MAR08698, no gene assigned.
- H2O + NAD+ + retinal -> 2 H+ + NADH + retinoate in the cytosol. retinal:NAD+ oxidoreductase, encoded by V3C99_013685 or V3C99_013686.
- H+ + NADPH + O2 + retinoate -> 4-hydroxyretinoic acid + H2O + NADP+ in the cytosol. MAR08700, encoded by V3C99_015041 or V3C99_015153.
- O2 + 2 retinoate -> 2 4-oxo-13-cis-retinoate in the cytosol. MAR08703, no gene assigned.
- 13-cis-oxo-retinoate <-> 4-oxo-13-cis-retinoate in the cytosol. MAR08704, no gene assigned.
- ATP + CoA + retinoate -> AMP + PPi + retinoyl-CoA in the cytosol. MAR08712, no gene assigned.
- H+ + NADPH + O2 + retinoate -> 4-hydroxy-all-trans-retinoate + H2O + NADP+ in the cytosol. MAR06700, no gene assigned. reaction added by gap filling
- 4-hydroxy-all-trans-retinoate + UDP-glucuronate -> H+ + rac-4-hydroxy-4-O-(beta-D-glucuronide)-all-trans-retinoate + UDP in the cytosol. MAR06704, encoded by V3C99_007209 or V3C99_007211 or V3C99_007213 or V3C99_007214 or V3C99_007216 or V3C99_007540.
- 4-hydroxy-all-trans-retinoate + H+ + NADPH + O2 -> 4-oxo-all-trans-retinoate + 2 H2O + NADP+ in the cytosol. MAR06702, no gene assigned. reaction added by gap filling
- 13-cis-retinal <-> retinal in the cytosol. MAR06672, no gene assigned. PMID 9647871.
- APE + H+ + H2O <-> PE-LD pool + retinal in the cytosol. MAR06690, no gene assigned.
- A2PE-H2 + H2O <-> APE + H+ + retinal in the cytosol. MAR06691, no gene assigned.
- 9-cis-retinal <-> retinal in the cytosol. MAR08702, no gene assigned.
- retinal -> 11-cis-retinal in the cytosol. all-trans-Retinal 11-cis-trans-isomerase, no gene assigned. reaction added by gap filling
- 11-cis-retinal + H+ + NADH <-> 11-cis-retinol + NAD+ in the cytosol. 11-cis-retinol:NAD+ oxidoreductase, encoded by V3C99_004111 or V3C99_007878 or V3C99_015840 or V3C99_016856.
- 11-cis-retinol + PC-LD pool -> 1-lysolecithin pool + retinyl-ester in the cytosol. phosphatidylcholine:retinol O-acyltransferase, encoded by V3C99_004067 or V3C99_016263 or V3C99_017008.
- H2O + retinyl-ester -> H+ + retinol + fatty acid pool in the cytosol. MAR06636, encoded by V3C99_000186 or V3C99_000993 or V3C99_002470 or V3C99_002471 or V3C99_012787 or V3C99_014168 or V3C99_016000 or V3C99_017770 or V3C99_019182.
- NADP+ + retinol -> H+ + NADPH + retinal in the cytosol. retinol: NADP+ oxidoreductase, encoded by V3C99_013773 or V3C99_013775 or V3C99_015840 or V3C99_016856.
- NAD+ + retinol -> H+ + NADH + retinal in the cytosol. retinol:NAD+ oxidoreductase, encoded by V3C99_004111 or V3C99_015227 or V3C99_015840 or V3C99_016776 or V3C99_016856.
- PC-LD pool + retinol -> 1-lysolecithin pool + retinyl-ester in the cytosol. phosphatidylcholine:retinol O-acyltransferase, encoded by V3C99_004067 or V3C99_016263 or V3C99_017008.
- H2O + retinyl-ester -> 11-cis-retinol + H+ + fatty acid pool in the cytosol. all-trans-retinyl ester acylhydrolase, 11-cis-retinol forming, encoded by V3C99_000842.
- 11-cis-retinol + palmitoyl-CoA <-> 11-cis-retinyl-palmitate + CoA in the cytosol. Palmitoyl-CoA:retinol O-acyltransferase, encoded by V3C99_004067 or V3C99_016263 or V3C99_017008.
- 11-cis-retinal + H+ + NADPH <-> 11-cis-retinol + NADP+ in the cytosol. 11-cis-retinol: NADP+ oxidoreductase, encoded by V3C99_004111 or V3C99_007878 or V3C99_015840 or V3C99_016856.
- 11-cis-retinol <-> retinol in the cytosol. all-trans-Retinol 11-cis-trans-isomerase, no gene assigned.
- NADPH + O2 + retinol -> 4-oxoretinol + H+ + H2O + NADP+ in the cytosol. MAR06634, no gene assigned. reaction added by gap filling
- H+ + NADPH + O2 + retinol -> 4-hydroxyvitamin A1 + H2O + NADP+ in the cytosol. MAR06641, no gene assigned. PMID 9581846. reaction added by gap filling
- 9-cis-retinoate + UDP-glucuronate -> 9-cis-retinoyl-beta-D-glucuronide + UDP in the cytosol. MAR06666, encoded by V3C99_007209 or V3C99_007211 or V3C99_007213 or V3C99_007214 or V3C99_007216 or V3C99_007540. PMID 8295481.
- 9-cis-retinoate + NADPH + O2 -> 4-oxo-9-cis-retinoate + H+ + H2O + NADP+ in the cytosol. MAR06664, no gene assigned. PMID 12091498, 10823918. reaction added by gap filling
- 4-oxo-9-cis-retinoate + UDP-glucuronate <-> 4-oxo-9-cis-retinoyl-beta-glucuronide + UDP in the cytosol. MAR06668, encoded by V3C99_007209 or V3C99_007211 or V3C99_007213 or V3C99_007214 or V3C99_007216 or V3C99_007540. PMID 8295481.
- 4-oxo-9-cis-retinoate + H+ + NADPH <-> 9-cis-4-oxo-13,14-dihydro-retinoate + NADP+ in the cytosol. MAR06670, encoded by V3C99_000626 or V3C99_004111 or V3C99_007878 or V3C99_010602 or V3C99_011043 or V3C99_011047 or V3C99_011048 or V3C99_013074 or V3C99_013773 or V3C99_013775 or V3C99_015227 or V3C99_015840 or V3C99_016856 or V3C99_017814 or V3C99_019223. PMID 12117568.
- 13-cis-retinal + H2O + NAD+ <-> 13-cis-retinoate + 2 H+ + NADH in the cytosol. MAR06675, encoded by V3C99_013685 or V3C99_013686. PMID 10559215, 11007799.
- 13-cis-retinoate + UDP-glucuronate -> 13-cis-retinoyl-glucuronide + UDP in the cytosol. MAR06679, encoded by V3C99_007209 or V3C99_007211 or V3C99_007213 or V3C99_007214 or V3C99_007216 or V3C99_007540. PMID 10702251.
- 13-cis-retinal + H2O + NADP+ <-> 13-cis-retinoate + 2 H+ + NADPH in the cytosol. MAR08699, no gene assigned.
- 2 13-cis-retinoate + O2 -> 2 13-cis-oxo-retinoate in the cytosol. MAR08706, no gene assigned.
- 13-cis-retinoate + H+ + NADPH + O2 -> 5,8-epoxy-13-cis-retinoate + H2O + NADP+ in the cytosol. MAR06687, no gene assigned. PMID 11221542. reaction added by gap filling
- 13-cis-retinal + H2O + NAD+ <-> 13-cis-retinoate + 2 H+ + NADH in the endoplasmic reticulum. MAR06676, encoded by V3C99_013685 or V3C99_013686. PMID 10559215, 11007799.
- 13-cis-retinoate + UDP-glucuronate -> 13-cis-retinoyl-beta-D-glucuronide + UDP in the endoplasmic reticulum. MAR06680, encoded by V3C99_007209 or V3C99_007211 or V3C99_007213 or V3C99_007214 or V3C99_007216 or V3C99_007540. PMID 10702251.
- 13-cis-retinoate + UDP-glucuronate -> 13-cis-retinoyl-glucuronide + UDP in the endoplasmic reticulum. MAR08717, encoded by V3C99_007540.
- 13-cis-retinoate + H+ + NADPH + O2 -> 4-oxo-13-cis-retinoate + H2O + NADP+ in the endoplasmic reticulum. MAR06682, no gene assigned. PMID 12091498, 10823918. reaction added by gap filling
- 5,6-epoxy-13-cis-retinoate + UDP-glucuronate -> rac-5,6-epoxy-retinoyl-beta-D-glucuronide + UDP in the cytosol. MAR06685, encoded by V3C99_007209 or V3C99_007211 or V3C99_007213 or V3C99_007214 or V3C99_007216 or V3C99_007540. PMID 10702251.
- 5,6-epoxy-13-cis-retinoate + UDP-glucuronate -> rac-5,6-epoxy-retinoyl-beta-D-glucuronide + UDP in the endoplasmic reticulum. MAR06686, encoded by V3C99_007209 or V3C99_007211 or V3C99_007213 or V3C99_007214 or V3C99_007216 or V3C99_007540. PMID 10702251.
- A2PE-H2 + FAD <-> A2PE + FADH2 in the cytosol. MAR06692, no gene assigned.
- A2PE + H2O <-> H+ + N-retinylidene-N-retinylethanolamine + phosphatidate-LD-PE pool in the cytosol. MAR06693, no gene assigned.
- N-retinylidene-N-retinylethanolamine <-> iso-A2E(13-cis) in the cytosol. MAR06694, no gene assigned. PMID 10852960, 11756445.
- N-retinylidene-N-retinylethanolamine <-> iso-A2E(11-cis) in the cytosol. MAR06695, no gene assigned. PMID 11756445, 10852960.
- N-retinylidene-N-retinylethanolamine <-> iso-A2E(9-cis) in the cytosol. MAR06697, no gene assigned. PMID 10852960, 11756445.
- N-retinylidene-N-retinylethanolamine <-> iso-A2E(9,13-di-cis) in the cytosol. MAR06699, no gene assigned. PMID 11756445, 10852960.
- beta-carotene + O2 -> 2 retinal in the cytosol. beta-carotene:oxygen 15,15'-oxidoreductase (bond-cleaving), encoded by V3C99_000842.
- 13-cis-retinal + H+ + NADH <-> 13-cis-retinol + NAD+ in the cytosol. MAR08710, encoded by V3C99_015840 or V3C99_016856.
- NAD+ + retinol -> H+ + retinal + NADH in the nucleus. MAR20001, encoded by V3C99_015227.
- NAD+ + 9-cis-retinol -> H+ + NADH + 9-cis-retinal in the nucleus. MAR20003, encoded by V3C99_015227.
- NAD+ + 10-HETE -> H+ + NADH + 20-oxo-(5Z,8Z,11Z,14Z)-eicosatetraenoate in the nucleus. MAR20007, encoded by V3C99_015227.
- H2O + NAD+ + 20-oxo-(5Z,8Z,11Z,14Z)-eicosatetraenoate -> 2 H+ + NADH + (5Z,8Z,11Z,14Z)-eicosatetraenedioate in the nucleus. MAR20005, encoded by V3C99_015227.
- 10-HETE + NAD+ -> H+ + NADH + 20-oxo-(5Z,8Z,11Z,14Z)-eicosatetraenoate in the cytosol. MAR20008, encoded by V3C99_015227.
- H2O + NAD+ + 20-oxo-(5Z,8Z,11Z,14Z)-eicosatetraenoate -> 2 H+ + NADH + (5Z,8Z,11Z,14Z)-eicosatetraenedioate in the cytosol. MAR20006, encoded by V3C99_015227.
- H+ + NADPH + O2 + retinol -> 4-hydroxyvitamin A1 + H2O + NADP+ in the endoplasmic reticulum. MAR06642, no gene assigned. PMID 9581846. reaction added by gap filling
- 9-cis-retinal + H+ + NADPH + O2 -> H2O + NADP+ + 4-OH-9-cis-retinal in the endoplasmic reticulum. MAR06654, no gene assigned. PMID 9647871. reaction added by gap filling
- H+ + NADPH + O2 + 4-OH-9-cis-retinal -> 4-oxo-9-cis-retinal + 2 H2O + NADP+ in the endoplasmic reticulum. MAR06656, no gene assigned. reaction added by gap filling
- 4-OH-9-cis-retinal + H+ + NADPH + O2 -> 4-oxo-9-cis-retinal + 2 H2O + NADP+ in the cytosol. MAR06655, no gene assigned. reaction added by gap filling
- 13-cis-retinal + H+ + NADPH + O2 -> 4-OH-13-cis-retinal + H2O + NADP+ in the cytosol. MAR06677, no gene assigned. PMID 9647871. reaction added by gap filling
- 13-cis-retinal + H+ + NADPH + O2 -> 4-OH-13-cis-retinal + H2O + NADP+ in the endoplasmic reticulum. MAR06678, no gene assigned. PMID 9647871. reaction added by gap filling

Subsystem: Retinol metabolism